1,2-propanediol degradation in Eubacterium maltosivorans

Class: Polyol metabolism. Proteins placed by automatic annotation (unreviewed entries).

Member: phosphate propanoyltransferase (EC 2.3.1.222). Genes: CPZ25_010690 (A0A4P9CAN2), CPZ25_020025 (A0A4P9CCT2)
  propanoyl-CoA + phosphate = propanoyl phosphate + CoA [RHEA:28046]
